RD26 targets
Arabidopsis thaliana, PlantRegMap

Transcription factor gene: AT4G27410

Targets from ChIP-seq or literature (753):
5PTASE11, AAE14, AAO2, ABCG11, ABCG18, ABCG5, ABO1, ABP1, ACA11, ACC2, ACL, ADA2A, ADG1, AER, AGL51, AGL83, ALC, ALDH3F1, AN, AOAT2, AOP1, APEM9, APL4, ARCK1, ARFD1A,
ARK2, ARP4A, AT1G01150, AT1G01225, AT1G01350, AT1G01920, AT1G02260, AT1G03030, AT1G03200, AT1G03340, AT1G03400, AT1G03560, AT1G03940, AT1G04425, AT1G05120, AT1G05136, AT1G05835, AT1G05910, AT1G06640, AT1G07830, AT1G09421, AT1G09590, AT1G09995, AT1G10320, AT1G10330,
AT1G10417, AT1G11050, AT1G11160, AT1G11560, AT1G11785, AT1G11900, AT1G12800, AT1G14450, AT1G15165, AT1G15250, AT1G15260, AT1G15290, AT1G15885, AT1G15890, AT1G16820, AT1G16825, AT1G17130, AT1G17490, AT1G18415, AT1G18440, AT1G18773, AT1G18940, AT1G18980, AT1G19930, AT1G20180,
AT1G20270, AT1G20515, AT1G20800, AT1G20810, AT1G22520, AT1G24330, AT1G25480, AT1G26160, AT1G26330, AT1G26500, AT1G27050, AT1G27350, AT1G27480, AT1G27890, AT1G29000, AT1G29025, AT1G29820, AT1G31040, AT1G31835, AT1G32690, AT1G34040, AT1G35180, AT1G35250, AT1G35330, AT1G35350,
AT1G43910, AT1G48430, AT1G48550, AT1G48830, AT1G49010, AT1G52600, AT1G53360, AT1G53660, AT1G53800, AT1G54220, AT1G54355, AT1G54530, AT1G56040, AT1G56045, AT1G56085, AT1G56165, AT1G61750, AT1G62760, AT1G65710, AT1G66090, AT1G66440, AT1G66780, AT1G67105, AT1G67460, AT1G67470,
AT1G67540, AT1G67856, AT1G67930, AT1G68260, AT1G69290, AT1G69470, AT1G69520, AT1G70380, AT1G71528, AT1G71530, AT1G72060, AT1G72250, AT1G72270, AT1G74440, AT1G76050, AT1G76220, AT1G76630, AT1G77550, AT1G77570, At1g78690p, AT1G78910, AT2G01410, AT2G02680, AT2G03550, AT2G03780,
AT2G05760, AT2G17010, AT2G17030, AT2G17140, AT2G17600, AT2G17940, AT2G17975, AT2G18193, AT2G18220, AT2G18340, AT2G18600, AT2G19650, AT2G19870, AT2G19910, AT2G19940, AT2G20060, AT2G20142, AT2G20320, AT2G20835, AT2G21690, AT2G22370, AT2G22610, AT2G23300, AT2G23890, AT2G24290,
AT2G25735, AT2G25740, AT2G29770, AT2G30150, AT2G30460, AT2G30945, AT2G32200, AT2G34355, AT2G34460, AT2G35640, AT2G35820, AT2G36160, AT2G36200, AT2G36810, AT2G38160, AT2G38823, AT2G39020, AT2G39280, AT2G40660, AT2G40860, AT2G41470, AT2G41710, AT2G42190, AT2G42485, AT2G42510,
AT2G42975, AT2G43990, AT2G44510, AT2G45320, AT2G45870, AT2G46150, AT2G46290, AT2G46300, AT2G47970, AT3G01380, AT3G01450, AT3G01710, AT3G02270, AT3G02320, AT3G02370, AT3G02710, AT3G03060, AT3G03456, AT3G04230, AT3G06280, AT3G06570, AT3G06600, AT3G06880, AT3G07000, AT3G07110,
AT3G07200, AT3G07590, AT3G08640, AT3G09060, AT3G09430, AT3G09500, AT3G09505, AT3G09720, AT3G10590, AT3G11000, AT3G11560, AT3G12470, AT3G12870, AT3G12880, AT3G13180, AT3G13432, AT3G13435, AT3G15290, AT3G15460, AT3G15530, AT3G15920, AT3G15930, AT3G16700, AT3G16780, AT3G17020,
AT3G17640, AT3G18860, AT3G20395, AT3G22415, AT3G22670, AT3G23300, AT3G23740, AT3G24200, AT3G24240, AT3G24255, AT3G24670, AT3G25030, AT3G26470, AT3G26550, AT3G27230, AT3G27473, AT3G29000, AT3G42180, AT3G44091, AT3G45030, AT3G45050, AT3G45410, AT3G45710, AT3G46700, AT3G46770,
AT3G46810, AT3G48440, AT3G49410, AT3G49550, AT3G49950, AT3G50590, AT3G50710, AT3G50825, AT3G51171, AT3G51280, AT3G51640, AT3G51650, AT3G53970, AT3G56210, AT3G56870, AT3G57000, AT3G57350, AT3G57420, AT3G58150, AT3G58180, AT3G58470, AT3G58690, AT3G59450, AT3G60050, AT3G60060,
AT3G60540, AT3G61100, AT3G62450, AT3G62470, AT3G62550, AT3G63270, AT3G63290, AT3G63360, AT4G00840, AT4G00980, AT4G01575, AT4G01740, AT4G02230, AT4G02410, AT4G02425, AT4G02630, AT4G03100, AT4G03360, AT4G04790, AT4G08250, AT4G09130, AT4G10270, AT4G10500, AT4G10510, AT4G10800,
AT4G10910, AT4G11000, AT4G11800, AT4G12050, AT4G13500, AT4G14310, AT4G14370, AT4G15240, AT4G15270, AT4G16050, AT4G17180, AT4G17616, AT4G17700, AT4G17760, AT4G19180, AT4G19985, AT4G20362, AT4G20720, AT4G20860, AT4G21310, AT4G21620, AT4G22170, AT4G22290, AT4G24370, AT4G24380,
AT4G26240, AT4G27810, AT4G28180, AT4G28350, AT4G29400, AT4G29570, AT4G29580, AT4G31070, AT4G31200, AT4G31210, AT4G31490, AT4G31810, AT4G33770, AT4G34320, AT4G34800, AT4G34810, AT4G35410, AT4G35980, AT4G35985, AT4G35987, AT4G36820, AT4G37170, AT4G37810, AT4G39380, AT4G39600,
AT5G01390, AT5G01420, AT5G02440, AT5G02650, AT5G02830, AT5G03350, AT5G04390, AT5G04500, AT5G05510, AT5G06220, AT5G06810, AT5G07340, AT5G07600, AT5G07860, AT5G08360, AT5G08460, AT5G10310, AT5G10820, AT5G11480, AT5G13340, AT5G13350, AT5G14011, AT5G14600, AT5G16810, AT5G16860,
AT5G16870, AT5G18320, AT5G18450, AT5G18940, AT5G19570, AT5G19730, AT5G19950, AT5G20790, AT5G22270, AT5G22460, AT5G22545, AT5G22608, AT5G22730, AT5G22870, AT5G23820, AT5G23950, AT5G24040, AT5G24980, AT5G25040, AT5G25757, AT5G25990, AT5G26680, AT5G27730, AT5G28740, AT5G33300,
AT5G35580, AT5G36920, AT5G36925, AT5G37350, AT5G37410, AT5G37470, AT5G38030, AT5G38240, AT5G38520, AT5G38550, AT5G38700, AT5G38720, AT5G38730, AT5G41190, AT5G41620, AT5G41640, AT5G41650, AT5G43030, AT5G43910, AT5G45020, AT5G45275, AT5G48040, AT5G48470, AT5G49152, AT5G50230,
AT5G51190, AT5G52820, AT5G52930, AT5G52950, AT5G53850, AT5G54030, AT5G55780, AT5G56730, AT5G57210, AT5G57840, AT5G58100, AT5G59060, AT5G59070, AT5G60290, AT5G61950, AT5G62576, AT5G62820, AT5G63060, AT5G63200, AT5G63380, AT5G63440, AT5G64160, AT5G64170, AT5G64910, AT5G65490,
AT5G65570, AT5G66090, AT5G66290, AT5G66710, AT5G66900, ATDUF1, ATSPO11-1, ATX1, BARD1, BAT1, BBX32, BEE1, BGLU32, BGLU4, bHLH34, BIO2, BRCA2(IV), BRIZ1, BSK8, BSM, BZIP34, BZIP49, CAX11, CCL, CCX4,
CDKB2;1, CDKB2;2, CENP-C, CFM3B, CJD1, CKS2, CLC2, CNGC9, COP13, CPSF73-I, CRK36, CRK41, CRR2, CSLD5, cwINV6, CYCA1;1, CYP59, CYP702A1, CYP705A19, CYP705A22, CYP705A9, CYP706A1, CYP714A2, CYP72A8, CYP79B2,
CYP81D11, CYP81H1, DAR5, DAR6, DAU2, DAZ3, DBE1, DJ1F, DMC1, DML1, DPB2, DUF6, EDA7, EDE1, emb1187, EMB1290, emb1473, EMB1873, emb1974, EMB2083, EMB2219, EMB2453, emb2738, EMB2754, EMB2765,
EMB2766, EMB3012, ENO1, ERA1, ERD1, EXPA14, EXPB3, FAR1, FBS2, FER2, FRO7, FUM2, GAMMA-ADAPTIN 1, GAPCP-2, GAUT15, GC4, GDC1, GDCH, GDU5, GER2, GFAT, GH3.17, GLY2, GPAT8, GRF12,
GRP3S, GRX480, GSL12, GSTT2, GSTU22, GSTU3, HAC4, HAOX2, HAT22, HB40, HCT, HO4, HOS10, HOS3-1, HSA32, HSF3, HSL1, HSP101, Hsp70-2, Hsp70b, HST, I-2, IAMT1, INO80, IQD7,
iqd8, KCO1, KEA1, LACS8, LBD29, LCB2, LEA18, LHB1B1, LOX2, LPAT5, LUL3, MAP2A, MC9, MEE39, MEE44, MEE67, MEF8S, MGT4, MIR167d, MIR396b, MIR864, MLO11, MORF4, MSI2, MSRA5,
MUTE, MYB117, NAXT1, NBS1, NCRK, NdhU, NDPK2, NP3, NRT1.1, NTF2B, NUDT10, OFP5, OPCL1, ORC1B, OSB4, OTP82, OVA1, PAD1, PAP2, PAP7, PDCB5, PDE318, PDE338, PDE340, PDIL1-3,
PDIL5-4, PDX1.2, PERK7, PGP1, PHT4;2, PKT4, PLP1, PMZ, PP2-B13, PP2-B5, PPL1, PPR40, PROPEP2, PSAD-2, PSK4, PSP, PTAC14, PTAC17, PTL, PWP2, QSOX1, QUL1, RAD5, RAD54, RAD9,
RAP2.9, RAX2, RD20, RDR1, REF6, RHD6, RIN1, RLP35, RLP46, RLP48, RLP50, RLP7, RNS3, ROPGEF6, RPL16B, RPT5B, RRTF1, RS27A, RTFL19, SAF1, SAR1, SAUR9, SBPASE, scpl16, SCPL7,
SDH1-2, SDP1-LIKE, SGR5, SHN1, SHV2, SIB1, SKIP6, SLK1, SOT7, SQN, SS4, ST4C, STL2P, STT3A, STV1, SUC1, SVR7, SYP123, TAF14, TBL1, TEX1, TGH, Tic22-III, TIM17-1, TIP2;3,
TOM7-2, TOP3A, TPPH, TPR5, TRFL3, TRM11, TRM9, UBC29, UGT73C2, UGT73C7, URE, URH2, UVI4, VAD1, VHA-C3, VHA-E3, VIM2, VIP3, VSR3, VTC4, WNK2, WRKY19, WRKY67, XEG113, YUC1,
YUC2, ZF1, ZYP1a
